Organism: Spirodela polyrhiza. PlantSEED functional roles with their genes and reactions; genes were assigned by protein similarity to curated Arabidopsis enzymes.

Acetyl-coenzyme A carboxyl transferase alpha chain (EC 6.4.1.2)
  genes: Spipo29G0028200, Spipo1G0034300
  ATP + Acetyl-CoA + H2CO3 <=> ADP + Phosphate + H+ + Malonyl-CoA
Acetyl-coenzyme A carboxyl transferase domain of homomeric ACCase (EC 6.4.1.2)
  genes: Spipo15G0009000
  ATP + Acetyl-CoA + H2CO3 <=> ADP + Phosphate + H+ + Malonyl-CoA
Biotin carboxyl carrier domain of homomeric Acetyl-CoA carboxylase
  genes: Spipo15G0009000
  ATP + Acetyl-CoA + H2CO3 <=> ADP + Phosphate + H+ + Malonyl-CoA
Biotin carboxyl carrier protein of acetyl-CoA carboxylase
  genes: Spipo4G0043600, Spipo4G0047600
  ATP + Acetyl-CoA + H2CO3 <=> ADP + Phosphate + H+ + Malonyl-CoA
Biotin carboxylase domain of homomeric ACCase (EC 6.3.4.14)
  genes: Spipo15G0009000
  ATP + Acetyl-CoA + H2CO3 <=> ADP + Phosphate + H+ + Malonyl-CoA
Biotin carboxylase of acetyl-CoA carboxylase (EC 6.3.4.14)
  genes: Spipo12G0063600
  ATP + Acetyl-CoA + H2CO3 <=> ADP + Phosphate + H+ + Malonyl-CoA

PlantSEED subsystem: Acetyl-CoA carboxylase complexes.
Class: Fatty acids
MetaCyc pathways covered: biotin-carboxyl carrier protein assembly